Coenzyme A biosynthesis in Salipaludibacillus neizhouensis

Class: Cofactor biosynthesis. Proteins placed by automatic annotation (unreviewed entries).

Sub-pathway: CoA from (R)-pantothenate
Step 1 of 5: pantothenate kinase (EC 2.7.1.33). Genes: coaX (CR203_21935, A0A3A9JYF4), coaA (CR203_05305, A0A3A9KCF2)
  (R)-pantothenate + ATP = (R)-4'-phosphopantothenate + ADP + H(+) [RHEA:16373]
Step 3 of 5: phosphopantothenoylcysteine decarboxylase (EC 4.1.1.36); phosphopantothenate--cysteine ligase (CTP) (EC 6.3.2.5). Genes: coaBC (CR203_02580, A0A3A9KHA6)
  N-[(R)-4-phosphopantothenoyl]-L-cysteine + H(+) = (R)-4'-phosphopantetheine + CO2 [RHEA:16793]
  (R)-4'-phosphopantothenate + L-cysteine + CTP = N-[(R)-4-phosphopantothenoyl]-L-cysteine + CMP + diphosphate + H(+) [RHEA:19397]
Step 4 of 5: pantetheine-phosphate adenylyltransferase (EC 2.7.7.3). Genes: coaD (CR203_02295, A0A3A9KEF2)
  (R)-4'-phosphopantetheine + ATP + H(+) = 3'-dephospho-CoA + diphosphate [RHEA:19801]
Step 5 of 5: dephospho-CoA kinase (EC 2.7.1.24). Genes: coaE (CR203_12700, A0A3A9KAU0)
  3'-dephospho-CoA + ATP = ADP + CoA + H(+) [RHEA:18245]
